GMP biosynthesis via salvage pathway in Latilactobacillus sakei subsp. sakei 23K

Class: Purine metabolism. Proteins placed by automatic annotation (unreviewed entries).

Sub-pathway: GMP from guanine
Step 1 of 1: hypoxanthine phosphoribosyltransferase (EC 2.4.2.8). Genes: hpt (LCA_1598, Q38V79)
  GMP + diphosphate = guanine + 5-phospho-alpha-D-ribose 1-diphosphate [RHEA:25424]
  IMP + diphosphate = hypoxanthine + 5-phospho-alpha-D-ribose 1-diphosphate [RHEA:17973]
